Organism: Setaria viridis

Inferred computationally, by protein orthology, from the curated rice pathway; names of forms and residue numbers follow that pathway's proteins.

Steps:

Reaction 1: homogalacturonan + UDP-xyl => xylogalacturonan + UDP
homogalacturonan + UDP-Xyl → xylogalacturonan + UDP
Compartment: Golgi lumen
Catalyst: LOC117843055, UDP-xylosyltransferase activity
Where:
  UDP-Xyl = UDP-alpha-D-xylose(2-)

Participating genes (1): LOC117843055

These steps make up the pathway: Xylogalacturonan biosynthesis
Plant Reactome R-SVI-5655010; GO: xylogalacturonan metabolic process (GO:0010398)

Part of: Carbohydrate metabolism